Path2Models BMID000000141588: Valine, leucine and isoleucine biosynthesis
Organism: Meyerozyma guilliermondii (strain ATCC 6260 / CBS 566 / DSM 6381 / JCM 1539 / NBRC 10279 / NRRL Y-324)
22 reactions and 10 genes.
The model assigns no subsystems; reactions are grouped by the KEGG pathway of their KEGG reaction, so a group may be only a fragment of its pathway. Arrows are two-way because the pipeline did not curate directions.

reaction | equation | compartment | EC | gene rule | PMID
MNXR6714_i: 2-Acetolactate methylmutase | 3-hydroxy-3-methyl-2-oxobutanoate <-> 2-acetyllactate | intracellular | 1.1.1.86, 5.4.99.3 | ILV5 [PGUG_01529] | -
MNXR392_i: pyruvate:pyruvate acetaldehydetransferase (decarboxylating) | H(+) + 2 pyruvate <-> CO(2) + 2-acetyllactate | intracellular | 2.2.1.6, 4.1.3.18 | ILV2 [PGUG_00676] or ILV6 [PGUG_01631] | -
MNXR14719_i: (2R,3S)-3-methylmalate:NAD+ oxidoreductase | NADH(2-) + CO(2) + 2-oxobutanoate <-> D-erythro-3-methylmalate(2-) + NAD(+) | intracellular | 1.1.1.85, 1.1.1.n5 | LEU2 [PGUG_04278] | -
MNXR3132_i: 3-Isopropylmalate:NAD+ oxidoreductase | H(+) + NADH(2-) + (2S)-2-isopropyl-3-oxosuccinate(2-) <-> NAD(+) + (2R,3S)-3-isopropylmalate(2-) | intracellular | 1.1.1.85 | LEU2 [PGUG_04278] | -
MNXR3133_i: 3-Isopropylmalate hydro-lyase | (2R,3S)-3-isopropylmalate(2-) <-> 2-isopropylmaleate(2-) + H2O | intracellular | 4.2.1.33 | LEU1 [PGUG_01147] | -
MNXR3134_i: 2-Isopropylmalate hydro-lyase | (2S)-2-isopropylmalate(2-) <-> 2-isopropylmaleate(2-) + H2O | intracellular | 4.2.1.33 | LEU1 [PGUG_01147] | -
MNXR5732_i: L-leucine:NAD+ oxidoreductase (deaminating) | H(+) + NADH(2-) + NH4(+) + 4-methyl-2-oxopentanoate <-> L-leucine zwitterion + H2O + NAD(+) | intracellular | 1.4.1.9 | BAT21 [PGUG_02458] | -
MNXR31792_i: L-Leucine:2-oxoglutarate aminotransferase | 4-methyl-2-oxopentanoate + L-glutamate <-> L-leucine zwitterion + 2-oxoglutarate | intracellular | 2.6.1.42, 2.6.1.6, 2.6.1.67 | BAT21 [PGUG_02458] | -
MNXR32586_i: L-Valine:2-oxoglutarate aminotransferase | 3-methyl-2-oxobutanoate + L-glutamate <-> L-valine zwitterion + 2-oxoglutarate | intracellular | 2.6.1.42, 2.6.1.6 | BAT21 [PGUG_02458] | -
MNXR31743_i: L-Isoleucine:2-oxoglutarate aminotransferase | 2-oxoglutarate + L-isoleucine zwitterion <-> (S)-3-methyl-2-oxovalerate + L-glutamate | intracellular | 2.6.1.42, 2.6.1.67 | BAT21 [PGUG_02458] | -
MNXR1536_i: (R)-2,3-Dihydroxy-3-methylpentanoate hydro-lyase | H2O + (S)-3-methyl-2-oxovalerate <-> (2R,3R)-2,3-dihydroxy-3-methylpentanoate | intracellular | 4.2.1.9 | ILV3 [PGUG_00520] | -
MNXR15892_i: (R)-2,3-Dihydroxy-3-methylpentanoate:NADP+ oxidoreductase (isomerizing) | H(+) + (R)-3-hydroxy-3-methyl-2-oxopentanoate + NADPH <-> (2R,3R)-2,3-dihydroxy-3-methylpentanoate + NADP(+) | intracellular | 1.1.1.86 | ILV5 [PGUG_01529] | -
MNXR15675_i: (R)-2,3-Dihydroxy-3-methylbutanoate:NADP+ oxidoreductase (isomerizing) | H(+) + 3-hydroxy-3-methyl-2-oxobutanoate + NADPH <-> NADP(+) + 2,3-dihydroxy-3-methylbutanoate | intracellular | 1.1.1.86 | ILV5 [PGUG_01529] | -
MNXR1535_i: 2,3-Dihydroxy-3-methylbutanoate hydro-lyase | 2,3-dihydroxy-3-methylbutanoate <-> H2O + 3-methyl-2-oxobutanoate | intracellular | 4.2.1.9 | ILV3 [PGUG_00520] | -
MNXR3135_i: acetyl-CoA:3-methyl-2-oxobutanoate C-acetyltransferase (thioester-hydrolysing, carboxymethyl-forming) | H2O + acetyl-CoA(4-) + 3-methyl-2-oxobutanoate <-> H(+) + CoA + (2S)-2-isopropylmalate(2-) | intracellular | 2.3.3.13, 4.1.3.12 | LEU42 [PGUG_01797] or LEU4 [PGUG_03620] | -
MNXR5342_i: L-Valine:pyruvate aminotransferase | 3-methyl-2-oxobutanoate + L-alanine zwitterion <-> L-valine zwitterion + pyruvate | intracellular | 2.6.1.66 | BAT21 [PGUG_02458] | -
MNXR385_i: pyruvate:2-oxobutanoate acetaldehydetransferase (decarboxylating) | H(+) + 2-oxobutanoate + pyruvate <-> (S)-2-hydroxy-2-ethyl-3-oxobutanoate + CO(2) | intracellular | 2.2.1.6, 4.1.3.18 | ILV2 [PGUG_00676] or ILV6 [PGUG_01631] | -
MNXR15893_i: (S)-2-Aceto-2-hydroxybutanoate:NADP+ oxidoreductase (isomerizing) | (S)-2-hydroxy-2-ethyl-3-oxobutanoate <-> (R)-3-hydroxy-3-methyl-2-oxopentanoate | intracellular | 1.1.1.86, 5.4.99.3 | ILV5 [PGUG_01529] | -
MNXR3962_i: R01652 | H(+) + (2S)-2-isopropyl-3-oxosuccinate(2-) <-> CO(2) + 4-methyl-2-oxopentanoate | intracellular | 1.1.1.85 | LEU2 [PGUG_04278] | -
MNXR14818_i: L-Valine:NAD+ oxidoreductase(deaminating) | H(+) + NADH(2-) + NH4(+) + 3-methyl-2-oxobutanoate <-> L-valine zwitterion + H2O + NAD(+) | intracellular | 1.4.1.23, 1.4.1.9 | BAT21 [PGUG_02458] | -
MNXR14982_i: L-Isoleucine:NAD+ oxidoreductase(deaminating) | H2O + L-isoleucine zwitterion + NAD(+) <-> H(+) + NADH(2-) + NH4(+) + (S)-3-methyl-2-oxovalerate | intracellular | 1.4.1.9 | BAT21 [PGUG_02458] | -
MNXR5058_i: L-threonine ammonia-lyase (2-oxobutanoate-forming) | NH4(+) + 2-oxobutanoate <-> L-threonine zwitterion | intracellular | 4.3.1.19 | ILV1 [PGUG_02270] | -